Gut microbiome atlas model msp_0656: Sphingolipid metabolism
Organism: Succinatimonas sp. UBA2849 & sp. CAG:777 (metagenomic species pangenome msp_0656)
5 reactions.
The model file names no subsystems; reactions are grouped by the subsystem or pathway that their identifiers have in BiGG, VMH, KEGG or MetaCyc, so a group may be only a fragment of its pathway.

- H2O + LacCer => beta D-Galactose + Glucocerebroside in the cytosol. beta-D-Galactosyl-1,4-beta-D-glucosylceramide galactohydrolase (EC 3.2.1.23), no gene assigned.
- H2O + GM4 => Neu5Ac + Cerebroside in the cytosol. Acylneuraminyl hydrolase (EC 3.2.1.18), no gene assigned.
- H2O + Sulfatide => Sulfate + H+ + Cerebroside in the cytosol. Sulfatide sulfohydrolase (EC 3.1.6.1, 3.1.6.8), no gene assigned.
- H2O + LacCer => Galactose + Glucocerebroside in the cytosol. beta-D-Galactosyl-1,4-beta-D-glucosylceramide galactohydrolase (EC 3.2.1.23), no gene assigned.
- H2O + Digalactosylceramide => Galactose + Cerebroside in the cytosol. Digalactosylceramide galactohydrolase (EC 3.2.1.22), no gene assigned.